# Glyoxylate and dicarboxylate metabolism - Mesomycoplasma flocculare
KEGG pathway mfq00630
Organism: Mesomycoplasma flocculare (Prokaryotes > Bacteria > Mycoplasmatota > Mesomycoplasma)
Derived from the reference map by orthology, which does not show that the pathway is active here.
Class: Metabolism > Carbohydrate metabolism

Reactions
Glycine => L-Serine. 5,10-Methylenetetrahydrofolate + Glycine + H2O <=> Tetrahydrofolate + L-Serine (R00945, EC 2.1.2.1). Catalysed by glycine hydroxymethyltransferase: glyA (MYF_02095).
Glycine => Ammonia. Glycine + Tetrahydrofolate + NAD+ <=> 5,10-Methylenetetrahydrofolate + Ammonia + CO2 + NADH + H+ (R01221, EC 1.4.1.27). Catalysed by dihydrolipoyl dehydrogenase: pdhD (MYF_00890).
